L-cysteine biosynthesis in Polymorphobacter multimanifer

Class: Amino-acid biosynthesis. Proteins placed by automatic annotation (unreviewed entries).

Sub-pathway: L-cysteine from L-serine
Step 2 of 2: cysteine synthase (EC 2.5.1.47). Genes: FHS79_001883 (A0A841L506)
  O-acetyl-L-serine + hydrogen sulfide = L-cysteine + acetate [RHEA:14829]
